A KEGG organism pathway
Organism: Agromyces intestinalis (Prokaryotes > Bacteria > Actinomycetota > Agromyces)
The steps and any description are KEGG's general ones. This genome's genes are matched to them by orthology.
Only part of this genome's gene assignments is listed here.

[Reactions]
- dTDP-glucose => dTDP-4-oxo-6-deoxy-D-glucose. dTDP-glucose <=> dTDP-4-oxo-6-deoxy-D-glucose + H2O (R06513, EC 4.2.1.46). Catalysed by dTDP-glucose 4,6-dehydratase: rfbB (FLP10_03265).

Name of this pathway: Biosynthesis of vancomycin group antibiotics - Agromyces intestinalis
KEGG pathway ail01055
Class: Metabolism > Metabolism of terpenoids and polyketides
